A KEGG organism pathway
Organism: Pectobacterium araliae (Prokaryotes > Bacteria > Enterobacteria > Pectobacterium)
Derived from the reference map by orthology, which does not show that the pathway is active here.
Only part of this genome's gene assignments is listed here.

Reaction sequence 1:
Step 1: Acetyl-CoA <=> Acetyl phosphate. Acetyl-CoA + Orthophosphate <=> CoA + Acetyl phosphate (R00230, EC 2.3.1.8). Catalysed by phosphate acetyltransferase: pta (PEC302110_26240).
Step 2: Acetyl phosphate <=> Acetate. ATP + Acetate <=> ADP + Acetyl phosphate (R00315, EC 2.7.2.1). Catalysed by acetate kinase: ackA (PEC302110_26230).

Further reactions:
- 2-Hydroxyethanesulfonate => Acetaldehyde. 2-Hydroxyethanesulfonate <=> Acetaldehyde + Sulfite (R12763, EC 4.4.1.38). Catalysed by isethionate sulfite-lyase: PEC302110_30690.
- Taurine => 5-L-Glutamyl-taurine. (5-L-Glutamyl)-peptide + Taurine <=> Peptide + 5-L-Glutamyl-taurine (R01687, EC 2.3.2.2). Catalysed by gamma-glutamyltranspeptidase / glutathione hydrolase: ggt_1 (PEC302110_25220), ggt_2 (PEC302110_39180).

This pathway is Taurine and hypotaurine metabolism - Pectobacterium araliae.
KEGG pathway parl00430
Class: Metabolism > Metabolism of other amino acids

Modules complete in this genome:
- Phosphate acetyltransferase-acetate kinase pathway, acetyl-CoA => acetate (M00579)
